Monobactam biosynthesis - Actinomyces howellii
KEGG pathway ahw00261
Organism: Actinomyces howellii (Prokaryotes > Bacteria > Actinomycetota > Actinomyces)
Derived from the reference map by orthology, which does not show that the pathway is active here.
Class: Metabolism > Biosynthesis of other secondary metabolites

[Reactions]
  L-Aspartate => 4-Phospho-L-aspartate. ATP + L-Aspartate <=> ADP + 4-Phospho-L-aspartate (R00480, EC 2.7.2.4). Catalysed by aspartate kinase: lysC (NCTC11636_01873).
  Sulfate => Adenylyl sulfate. ATP + Sulfate <=> Diphosphate + Adenylyl sulfate (R00529, EC 2.7.7.4). Catalysed by sulfate adenylyltransferase subunit 1: cysNC (NCTC11636_00689); sulfate adenylyltransferase subunit 2: cysD (NCTC11636_00690).
  Pyruvate + L-Aspartate 4-semialdehyde => (2S,4S)-4-Hydroxy-2,3,4,5-tetrahydrodipicolinate. L-Aspartate 4-semialdehyde + Pyruvate <=> (2S,4S)-4-Hydroxy-2,3,4,5-tetrahydrodipicolinate + H2O (R10147, EC 4.3.3.7). Catalysed by 4-hydroxy-tetrahydrodipicolinate synthase: dapA (NCTC11636_00749).
  (2S,4S)-4-Hydroxy-2,3,4,5-tetrahydrodipicolinate => 2,3,4,5-Tetrahydrodipicolinate. 2,3,4,5-Tetrahydrodipicolinate + NAD+ + H2O <=> (2S,4S)-4-Hydroxy-2,3,4,5-tetrahydrodipicolinate + NADH + H+ (R04198, EC 1.17.1.8). Catalysed by 4-hydroxy-tetrahydrodipicolinate reductase: dapB (NCTC11636_00752).
  (2S,4S)-4-Hydroxy-2,3,4,5-tetrahydrodipicolinate => 2,3,4,5-Tetrahydrodipicolinate. 2,3,4,5-Tetrahydrodipicolinate + NADP+ + H2O <=> (2S,4S)-4-Hydroxy-2,3,4,5-tetrahydrodipicolinate + NADPH + H+ (R04199, EC 1.17.1.8). Catalysed by 4-hydroxy-tetrahydrodipicolinate reductase: dapB.

[Other genes on the map]
  asd (NCTC11636_01874): Aspartate-semialdehyde dehydrogenase [K00133; EC 1.2.1.11]
